Nutrient uptake > metal homeostasis > copper > regulation > bHLH-Ib-class iron/copper homeostasis regulator
Sorghum bicolor, MapMan bin assignment (PLAZA 5.0)

Identifier: 25.4.3.1.3
Parent bin: Nutrient uptake > metal homeostasis > copper > regulation

Genes assigned to this bin (1):
- LOC110434161 (transcription factor bHLH101-like)
